MapMan bin: Redox homeostasis > thiol-based redox regulation > peroxiredoxin activities > 1-Cys peroxiredoxin (1-CysPrx)
Species: Setaria viridis
Database: MapMan bin assignment (PLAZA 5.0)
Identifier: 10.4.2.3
Parent bin: Redox homeostasis > thiol-based redox regulation > peroxiredoxin activities

Genes assigned to this bin (1):
- LOC117845850 (1-Cys peroxiredoxin PER1)
